Purine nucleoside salvage in Amycolatopsis keratiniphila

Class: Purine metabolism. Proteins placed by automatic annotation (unreviewed entries).

Member: purine-nucleoside phosphorylase (EC 2.4.2.1). Genes: punA (AORI_0905, R4SIQ0)
  a purine 2'-deoxy-D-ribonucleoside + phosphate = a purine nucleobase + 2-deoxy-alpha-D-ribose 1-phosphate [RHEA:36431]
